Organism: Setaria viridis
Source: MapMan bin assignment (PLAZA 5.0)

Genes assigned to this bin (1):
- LOC117843024 (protein unc-13 homolog)

MapMan bin: Cell wall organisation > cellulose > cellulose synthase complex (CSC) > CSC trafficking > regulatory protein (PATROL1)
Identifier: 21.1.1.3.2
Parent bin: Cell wall organisation > cellulose > cellulose synthase complex (CSC) > CSC trafficking
